Pathway: Alanine, aspartate and glutamate metabolism - Psychromicrobium lacuslunae
KEGG pathway ari00250
Organism: Psychromicrobium lacuslunae (Prokaryotes > Bacteria > Actinomycetota > Psychromicrobium)
Projected from a reference pathway through KEGG orthologs, so not all of it need apply to this organism.
Class: Metabolism > Amino acid metabolism

GABA (gamma-Aminobutyrate) shunt (module M00027, partly present):
1) L-Glutamate => 4-Aminobutanoate. Reaction R00261. No gene is listed for this step.
2) 4-Aminobutanoate <=> Succinate semialdehyde. 4-Aminobutanoate + 2-Oxoglutarate <=> Succinate semialdehyde + L-Glutamate (R01648, EC 2.6.1.19). Catalysed by 4-aminobutyrate aminotransferase / (S)-3-amino-2-methylpropionate transaminase / 5-aminovalerate transaminase: UM93_10625.
3) Succinate semialdehyde => Succinate. Succinate semialdehyde + NAD+ + H2O <=> Succinate + NADH + H+ (R00713, EC 1.2.1.16). Catalysed by succinate-semialdehyde dehydrogenase / glutarate-semialdehyde dehydrogenase: UM93_00645. Alternatively: Succinate semialdehyde + NADP+ + H2O <=> Succinate + NADPH + H+ (R00714, EC 1.2.1.16, 1.2.1.79). Catalysed by succinate-semialdehyde dehydrogenase / glutarate-semialdehyde dehydrogenase: UM93_00645.

Further reactions:
L-Glutamate <=> Ammonia + 2-Oxoglutarate. L-Glutamate + NAD+ + H2O <=> 2-Oxoglutarate + Ammonia + NADH + H+ (R00243, EC 1.4.1.2). Catalysed by glutamate dehydrogenase: UM93_07705.
L-Glutamate <=> Ammonia + 2-Oxoglutarate. L-Glutamate + NADP+ + H2O <=> 2-Oxoglutarate + Ammonia + NADPH + H+ (R00248, EC 1.4.1.13). Catalysed by glutamate synthase (NADPH) large chain: UM93_03590; glutamate synthase (NADPH) small chain: gltD (UM93_03595).
L-Glutamine + 2-Oxoglutarate => L-Glutamate. 2 L-Glutamate + NADP+ <=> L-Glutamine + 2-Oxoglutarate + NADPH + H+ (R00114, EC 1.4.1.13). Catalysed by glutamate synthase (NADPH) large chain: UM93_03590; glutamate synthase (NADPH) small chain: gltD.
L-Glutamate => L-Glutamine. ATP + L-Glutamate + Ammonia <=> ADP + Orthophosphate + L-Glutamine (R00253, EC 6.3.1.2). Catalysed by glutamine synthetase: UM93_02970, UM93_03020.
L-Glutamine => Ammonia + L-Glutamate. L-Glutamine + H2O <=> L-Glutamate + Ammonia (R00256, EC 3.5.1.2, 6.3.5.5). Catalysed by carbamoyl-phosphate synthase large subunit: carB (UM93_04720); carbamoyl-phosphate synthase small subunit: UM93_04715; phosphoribosylformylglycinamidine synthase subunit PurQ / glutaminase: UM93_15475.
L-Glutamine => Carbamoyl phosphate. 2 ATP + L-Glutamine + HCO3- + H2O <=> 2 ADP + Orthophosphate + L-Glutamate + Carbamoyl phosphate (R00575, EC 6.3.5.5). Catalysed by carbamoyl-phosphate synthase large subunit: carB; carbamoyl-phosphate synthase small subunit: UM93_04715.
L-Glutamine => D-Glucosamine 6-phosphate. L-Glutamine + D-Fructose 6-phosphate <=> L-Glutamate + D-Glucosamine 6-phosphate (R00768, EC 2.6.1.16). Catalysed by glutamine---fructose-6-phosphate transaminase (isomerizing): UM93_09430.
L-Glutamine => 5-Phosphoribosylamine. 5-Phosphoribosylamine + Diphosphate + L-Glutamate <=> L-Glutamine + 5-Phospho-alpha-D-ribose 1-diphosphate + H2O (R01072, EC 2.4.2.14). Catalysed by amidophosphoribosyltransferase: UM93_11515.
(S)-1-Pyrroline-5-carboxylate <=> L-Glutamate. (S)-1-Pyrroline-5-carboxylate + NAD+ + 2 H2O <=> L-Glutamate + NADH + H+ (R00707, EC 1.2.1.88). Catalysed by RHH-type transcriptional regulator, proline utilization regulon repressor / proline dehydrogenase / delta 1-pyrroline-5-carboxylate dehydrogenase: UM93_04810.
(S)-1-Pyrroline-5-carboxylate <=> L-Glutamate. (S)-1-Pyrroline-5-carboxylate + NADP+ + 2 H2O <=> L-Glutamate + NADPH + H+ (R00708, EC 1.2.1.88). Catalysed by RHH-type transcriptional regulator, proline utilization regulon repressor / proline dehydrogenase / delta 1-pyrroline-5-carboxylate dehydrogenase: UM93_04810.
L-Alanine <=> Pyruvate. L-Alanine + 2-Oxoglutarate <=> Pyruvate + L-Glutamate (R00258, EC 2.6.1.2). Catalysed by alanine-synthesizing transaminase: UM93_08800.
Pyruvate => L-Alanine. L-Alanine + NAD+ + H2O <=> Pyruvate + Ammonia + NADH + H+ (R00396, EC 1.4.1.1). Catalysed by alanine dehydrogenase: UM93_12225.
L-Aspartate <=> Oxaloacetate. L-Aspartate + 2-Oxoglutarate <=> Oxaloacetate + L-Glutamate (R00355, EC 2.6.1.1). Catalysed by aspartate aminotransferase: UM93_01530, UM93_09975.
L-Aspartate <=> L-Asparagine. ATP + L-Aspartate + L-Glutamine + H2O <=> AMP + Diphosphate + L-Asparagine + L-Glutamate (R00578, EC 6.3.5.4). Catalysed by asparagine synthase (glutamine-hydrolysing): UM93_04515, UM93_01010.
L-Aspartate => N6-(1,2-Dicarboxyethyl)-AMP. GTP + IMP + L-Aspartate <=> GDP + Orthophosphate + N6-(1,2-Dicarboxyethyl)-AMP (R01135, EC 6.3.4.4). Catalysed by adenylosuccinate synthase: UM93_15415.
N6-(1,2-Dicarboxyethyl)-AMP => Fumarate. N6-(1,2-Dicarboxyethyl)-AMP <=> Fumarate + AMP (R01083, EC 4.3.2.2). Catalysed by adenylosuccinate lyase: UM93_12300.
L-Aspartate => N-Carbamoyl-L-aspartate. Carbamoyl phosphate + L-Aspartate <=> Orthophosphate + N-Carbamoyl-L-aspartate (R01397, EC 2.1.3.2). Catalysed by aspartate carbamoyltransferase catalytic subunit: UM93_04700.
L-Aspartate => N-(L-Arginino)succinate. ATP + L-Citrulline + L-Aspartate <=> AMP + Diphosphate + N-(L-Arginino)succinate (R01954, EC 6.3.4.5). Catalysed by argininosuccinate synthase: UM93_02080.
N-(L-Arginino)succinate => Fumarate. N-(L-Arginino)succinate <=> Fumarate + L-Arginine (R01086, EC 4.3.2.1). Catalysed by argininosuccinate lyase: UM93_02085.
